Organism: Sus scrofa. Proteins placed by automatic annotation (unreviewed entries).

Member: 3-hydroxyisobutyrate dehydrogenase (EC 1.1.1.31). Genes: HIBADH (A0A5G2QKU9)
  3-hydroxy-2-methylpropanoate + NAD(+) = 2-methyl-3-oxopropanoate + NADH + H(+) [RHEA:17681]
Member: 3-hydroxyisobutyryl-CoA hydrolase (EC 3.1.2.4). Genes: HIBCH (F1SN52)
  3-hydroxy-2-methylpropanoyl-CoA + H2O = 3-hydroxy-2-methylpropanoate + CoA + H(+) [RHEA:20888]

Pathway: L-valine degradation (amino-acid degradation) in Sus scrofa.
